Organism: Nelumbo nucifera

Inferred computationally, by protein orthology, from the curated rice pathway; names of forms and residue numbers follow that pathway's proteins.

Steps (the source gives no order):

Step 1: eriodictyol+O2+alpha-ketoglutarate->dihydroquercetin+CO2+succinate
Reaction: eriodictyol + O2 + 2OG → dihydroquercetin + CO2 + SUCCA
Compartment: cytosol
Enzyme or catalyst: Homologues of Flavanone-3-hydroxylase, putative (LOC_Os04g56700.1), flavanone 3-dioxygenase activity (EC 1.14.11.9)
Where:
  2OG = 2-oxoglutarate(2-)
  dihydroquercetin = (+)-taxifolin
  SUCCA = succinate(2-)
  Homologues of Flavanone-3-hydroxylase, putative (LOC_Os04g56700.1) = any of NNU_19606-RA, NNU_06496-RA, NNU_13448-RA, NNU_16100-RA

Step 2: dihydrokaempferol + NADPH + H+ + O2 -> dihydroquercetin + NADP+ + H2O
Reaction: dihydrokaempferol + NADPH + H+ + O2 → dihydroquercetin + NADP+ + H2O
Compartment: cytosol
Enzyme or catalyst: Homologues of flavonoid-3-hydroxylase (LOC_OS10G16974.1), flavonoid 3'-monooxygenase activity (EC 1.14.14.82)
Where:
  Homologues of flavonoid-3-hydroxylase (LOC_OS10G16974.1) = any of NNU_04498-RA, NNU_07402-RA, NNU_24191-RA

Members (7): NNU_04498-RA, NNU_06496-RA, NNU_07402-RA, NNU_13448-RA, NNU_16100-RA, NNU_19606-RA, NNU_24191-RA

These steps make up the pathway: Leucodelphinidin biosynthesis
Plant Reactome R-NNU-1119322; GO: obsolete leucoanthocyanidin biosynthetic process (GO:0051557)

Part of: Secondary metabolism